1206729.4 (emmamglass/ProbioticsAndWomensHealth): Styrene degradation
Organism: Nocardia exalbida NBRC 100660
6 reactions and 16 genes.
The model file names no subsystems; reactions are grouped by the subsystem or pathway that their identifiers have in BiGG, VMH, KEGG or MetaCyc, so a group may be only a fragment of its pathway.
The model names genes by KEGG entries, such as bho:D560_0155. These are probably homologs, not this organism's own genes.

- 3-Vinylcatechol + O2 => 2-Hydroxy-6-oxoocta-2,4,7-trienoate + H+ in the cytosol. rxn03704 (EC 1.13.11.2), encoded by bho:D560_0155.
- 2-Hydroxy-6-oxoocta-2,4,7-trienoate + H2O => H+ + Acrylate + Oxopent-4-enoate in the cytosol. 2-Hydroxy-6-oxoocta-2,4,7-trienoate formylhydrolase (EC 3.7.1.9), encoded by myo:OEM_07480.
- Acrylate + Acetyl-CoA <=> Acetate + Acrylyl-CoA in the cytosol. rxn03799 (EC 2.8.3.12), encoded by thu:AC731_008505 or nbr:O3I_002825.
- Benzyl cyanide + H2O <=> 2-Phenylacetamide in the cytosol. 2-phenylacetamide hydro-lyase (nitrile-forming) (EC 4.2.1.84), encoded by mpo:Mpop_3786 or ptp:RCA23_c18230 or shy:SHJG_0832.
- Vinyl cyanide + H2O <=> Acrylamide in the cytosol. Nitrile hydratase (EC 4.2.1.84), encoded by mpo:Mpop_3786 or ptp:RCA23_c18230 or shy:SHJG_0832.
- Acrylamide + H2O => NH3 + Acrylate in the cytosol. Acrylamidase (EC 3.5.1.4), encoded by noz:DMB37_27875 or nah:F5544_23180 or vei:Veis_0353 or nod:FOH10_15260 or nbr:O3I_002170 or lagg:B0E33_10030 or noz:DMB37_37920 or noz:DMB37_30450 or splu:LK06_001745.

Genes: thu:AC731_008505, nbr:O3I_002825, bho:D560_0155, noz:DMB37_27875, nah:F5544_23180, vei:Veis_0353, nod:FOH10_15260, nbr:O3I_002170, lagg:B0E33_10030, noz:DMB37_37920, noz:DMB37_30450, splu:LK06_001745, mpo:Mpop_3786, ptp:RCA23_c18230, shy:SHJG_0832, myo:OEM_07480